Organism: Phaseolus vulgaris
Source: PlantRegMap
Method: promoter scan with the factor's binding motif, no further support

Genes with the motif in their promoter (765):
Phvul.001G001200, Phvul.001G002700, Phvul.001G003100, Phvul.001G003200, Phvul.001G005200, Phvul.001G006700, Phvul.001G009900, Phvul.001G013300, Phvul.001G013400, Phvul.001G015300, Phvul.001G016100, Phvul.001G021200, Phvul.001G022000, Phvul.001G024300, Phvul.001G031900, Phvul.001G032900, Phvul.001G033500, Phvul.001G034600, Phvul.001G035200, Phvul.001G045500, Phvul.001G058000, Phvul.001G060700, Phvul.001G062400, Phvul.001G068600, Phvul.001G069600,
Phvul.001G070500, Phvul.001G075900, Phvul.001G084400, Phvul.001G092200, Phvul.001G094800, Phvul.001G094900, Phvul.001G100400, Phvul.001G100500, Phvul.001G103700, Phvul.001G106800, Phvul.001G109200, Phvul.001G120800, Phvul.001G121600, Phvul.001G126100, Phvul.001G129000, Phvul.001G132600, Phvul.001G139900, Phvul.001G144600, Phvul.001G144900, Phvul.001G161500, Phvul.001G164900, Phvul.001G169000, Phvul.001G171700, Phvul.001G175000, Phvul.001G183500,
Phvul.001G184700, Phvul.001G185300, Phvul.001G189200, Phvul.001G190400, Phvul.001G195500, Phvul.001G202400, Phvul.001G203000, Phvul.001G204300, Phvul.001G207900, Phvul.001G223200, Phvul.001G230300, Phvul.001G237900, Phvul.001G240900, Phvul.001G243300, Phvul.001G244000, Phvul.001G244100, Phvul.001G244200, Phvul.001G244500, Phvul.001G245100, Phvul.001G251000, Phvul.001G251200, Phvul.001G251700, Phvul.001G253500, Phvul.001G258100, Phvul.001G268300,
Phvul.002G001300, Phvul.002G007000, Phvul.002G011400, Phvul.002G012800, Phvul.002G015200, Phvul.002G016100, Phvul.002G031800, Phvul.002G031900, Phvul.002G037300, Phvul.002G041700, Phvul.002G048000, Phvul.002G054100, Phvul.002G061200, Phvul.002G061900, Phvul.002G062000, Phvul.002G062300, Phvul.002G063900, Phvul.002G065500, Phvul.002G069900, Phvul.002G073100, Phvul.002G074300, Phvul.002G079200, Phvul.002G080500, Phvul.002G083100, Phvul.002G083200,
Phvul.002G083600, Phvul.002G086100, Phvul.002G093900, Phvul.002G094000, Phvul.002G095300, Phvul.002G096300, Phvul.002G099500, Phvul.002G099700, Phvul.002G102000, Phvul.002G112600, Phvul.002G112800, Phvul.002G116600, Phvul.002G122300, Phvul.002G122800, Phvul.002G123300, Phvul.002G124800, Phvul.002G124900, Phvul.002G125300, Phvul.002G127700, Phvul.002G128200, Phvul.002G129200, Phvul.002G130400, Phvul.002G130700, Phvul.002G131000, Phvul.002G131900,
Phvul.002G136200, Phvul.002G148300, Phvul.002G151000, Phvul.002G152300, Phvul.002G153500, Phvul.002G156800, Phvul.002G160000, Phvul.002G160100, Phvul.002G160900, Phvul.002G162600, Phvul.002G174200, Phvul.002G178300, Phvul.002G184000, Phvul.002G185500, Phvul.002G187600, Phvul.002G188000, Phvul.002G198600, Phvul.002G209900, Phvul.002G210200, Phvul.002G216600, Phvul.002G222100, Phvul.002G227400, Phvul.002G227600, Phvul.002G229900, Phvul.002G240400,
Phvul.002G246900, Phvul.002G248500, Phvul.002G259400, Phvul.002G265900, Phvul.002G269400, Phvul.002G274700, Phvul.002G275000, Phvul.002G286800, Phvul.002G290900, Phvul.002G292800, Phvul.002G295400, Phvul.002G295600, Phvul.002G298400, Phvul.002G303400, Phvul.002G304200, Phvul.002G311100, Phvul.002G327900, Phvul.002G331900, Phvul.003G006800, Phvul.003G015000, Phvul.003G016600, Phvul.003G029500, Phvul.003G029600, Phvul.003G031500, Phvul.003G031600,
Phvul.003G034400, Phvul.003G039200, Phvul.003G043100, Phvul.003G044800, Phvul.003G045700, Phvul.003G046900, Phvul.003G048700, Phvul.003G051400, Phvul.003G054600, Phvul.003G055100, Phvul.003G070300, Phvul.003G072900, Phvul.003G074000, Phvul.003G075200, Phvul.003G076000, Phvul.003G076600, Phvul.003G076900, Phvul.003G078700, Phvul.003G082600, Phvul.003G082900, Phvul.003G084200, Phvul.003G088900, Phvul.003G090300, Phvul.003G091800, Phvul.003G094000,
Phvul.003G098900, Phvul.003G100900, Phvul.003G105800, Phvul.003G107600, Phvul.003G110800, Phvul.003G115800, Phvul.003G123000, Phvul.003G123300, Phvul.003G126200, Phvul.003G127500, Phvul.003G129200, Phvul.003G131200, Phvul.003G134100, Phvul.003G137400, Phvul.003G142100, Phvul.003G142400, Phvul.003G149300, Phvul.003G154900, Phvul.003G165900, Phvul.003G167800, Phvul.003G172500, Phvul.003G174100, Phvul.003G178000, Phvul.003G178500, Phvul.003G182000,
Phvul.003G184000, Phvul.003G191300, Phvul.003G195900, Phvul.003G197500, Phvul.003G199200, Phvul.003G199400, Phvul.003G200600, Phvul.003G207100, Phvul.003G209500, Phvul.003G218100, Phvul.003G222500, Phvul.003G241200, Phvul.003G242600, Phvul.003G244000, Phvul.003G244100, Phvul.003G249100, Phvul.003G250000, Phvul.003G254400, Phvul.003G254600, Phvul.003G255900, Phvul.003G256300, Phvul.003G260100, Phvul.003G265700, Phvul.003G265900, Phvul.003G267000,
Phvul.003G270900, Phvul.003G277400, Phvul.003G277900, Phvul.003G282000, Phvul.003G286600, Phvul.003G286700, Phvul.003G287000, Phvul.003G293400, Phvul.003G293500, Phvul.003G294600, Phvul.003G294800, Phvul.003G295400, Phvul.003G296200, Phvul.004G002000, Phvul.004G002600, Phvul.004G004900, Phvul.004G005600, Phvul.004G007900, Phvul.004G008400, Phvul.004G008700, Phvul.004G008900, Phvul.004G009300, Phvul.004G009800, Phvul.004G012800, Phvul.004G013300,
Phvul.004G015700, Phvul.004G016000, Phvul.004G022100, Phvul.004G025400, Phvul.004G034500, Phvul.004G036600, Phvul.004G036800, Phvul.004G041300, Phvul.004G041600, Phvul.004G044300, Phvul.004G047000, Phvul.004G053600, Phvul.004G054300, Phvul.004G058100, Phvul.004G059200, Phvul.004G060300, Phvul.004G065800, Phvul.004G066200, Phvul.004G069700, Phvul.004G070600, Phvul.004G075100, Phvul.004G075300, Phvul.004G077500, Phvul.004G080700, Phvul.004G089600,
Phvul.004G091100, Phvul.004G105500, Phvul.004G111400, Phvul.004G112500, Phvul.004G116700, Phvul.004G121200, Phvul.004G123700, Phvul.004G133200, Phvul.004G139700, Phvul.004G139900, Phvul.004G140700, Phvul.004G140800, Phvul.004G141900, Phvul.004G143400, Phvul.004G147900, Phvul.004G150500, Phvul.004G152000, Phvul.004G152800, Phvul.004G159700, Phvul.004G160100, Phvul.004G163300, Phvul.004G165800, Phvul.004G166900, Phvul.005G002100, Phvul.005G002800,
Phvul.005G012100, Phvul.005G019500, Phvul.005G023800, Phvul.005G025200, Phvul.005G029300, Phvul.005G035900, Phvul.005G047400, Phvul.005G053500, Phvul.005G057600, Phvul.005G062800, Phvul.005G063700, Phvul.005G065300, Phvul.005G070500, Phvul.005G076000, Phvul.005G076400, Phvul.005G083800, Phvul.005G102400, Phvul.005G103100, Phvul.005G103800, Phvul.005G107800, Phvul.005G115500, Phvul.005G119300, Phvul.005G127200, Phvul.005G133700, Phvul.005G137700,
Phvul.005G141000, Phvul.005G141500, Phvul.005G144500, Phvul.005G147400, Phvul.005G150800, Phvul.005G154000, Phvul.005G156000, Phvul.005G156200, Phvul.005G157000, Phvul.005G166400, Phvul.005G166900, Phvul.005G172000, Phvul.005G172300, Phvul.005G176200, Phvul.005G180000, Phvul.005G181100, Phvul.005G181900, Phvul.005G183200, Phvul.006G006100, Phvul.006G011000, Phvul.006G014500, Phvul.006G017000, Phvul.006G022900, Phvul.006G040600, Phvul.006G040800,
Phvul.006G043800, Phvul.006G043900, Phvul.006G053200, Phvul.006G053500, Phvul.006G053700, Phvul.006G063400, Phvul.006G063700, Phvul.006G064500, Phvul.006G080600, Phvul.006G080700, Phvul.006G087300, Phvul.006G090000, Phvul.006G093300, Phvul.006G099900, Phvul.006G101900, Phvul.006G105200, Phvul.006G107800, Phvul.006G110900, Phvul.006G124300, Phvul.006G124800, Phvul.006G125900, Phvul.006G126300, Phvul.006G129700, Phvul.006G131000, Phvul.006G141300,
Phvul.006G144500, Phvul.006G144600, Phvul.006G147100, Phvul.006G154700, Phvul.006G155400, Phvul.006G156300, Phvul.006G165200, Phvul.006G166900, Phvul.006G167600, Phvul.006G168600, Phvul.006G171500, Phvul.006G173100, Phvul.006G175600, Phvul.006G177300, Phvul.006G178700, Phvul.006G179000, Phvul.006G182100, Phvul.006G183300, Phvul.006G183600, Phvul.006G184800, Phvul.006G185600, Phvul.006G187300, Phvul.006G187900, Phvul.006G190600, Phvul.006G191200,
Phvul.006G202500, Phvul.006G206600, Phvul.006G218300, Phvul.007G007200, Phvul.007G014300, Phvul.007G015200, Phvul.007G017200, Phvul.007G019900, Phvul.007G025000, Phvul.007G025600, Phvul.007G025800, Phvul.007G027000, Phvul.007G033100, Phvul.007G035000, Phvul.007G035500, Phvul.007G040300, Phvul.007G055000, Phvul.007G058100, Phvul.007G071200, Phvul.007G072100, Phvul.007G079600, Phvul.007G084900, Phvul.007G087200, Phvul.007G092300, Phvul.007G096300,
Phvul.007G109400, Phvul.007G113100, Phvul.007G114400, Phvul.007G116500, Phvul.007G125300, Phvul.007G148500, Phvul.007G151400, Phvul.007G153200, Phvul.007G156600, Phvul.007G159300, Phvul.007G159800, Phvul.007G160700, Phvul.007G164300, Phvul.007G166100, Phvul.007G176700, Phvul.007G179500, Phvul.007G179800, Phvul.007G180400, Phvul.007G187200, Phvul.007G200000, Phvul.007G201400, Phvul.007G205000, Phvul.007G206200, Phvul.007G213400, Phvul.007G218700,
Phvul.007G221200, Phvul.007G223400, Phvul.007G224500, Phvul.007G224700, Phvul.007G238800, Phvul.007G241800, Phvul.007G243600, Phvul.007G251500, Phvul.007G260600, Phvul.007G264900, Phvul.007G268600, Phvul.007G280800, Phvul.008G000100, Phvul.008G006000, Phvul.008G006100, Phvul.008G010800, Phvul.008G015200, Phvul.008G015500, Phvul.008G015600, Phvul.008G025000, Phvul.008G025300, Phvul.008G034600, Phvul.008G035700, Phvul.008G036600, Phvul.008G037300,
Phvul.008G042600, Phvul.008G047000, Phvul.008G057900, Phvul.008G059900, Phvul.008G072300, Phvul.008G083400, Phvul.008G088500, Phvul.008G089600, Phvul.008G092300, Phvul.008G097500, Phvul.008G101900, Phvul.008G104300, Phvul.008G108500, Phvul.008G110900, Phvul.008G112600, Phvul.008G114000, Phvul.008G116700, Phvul.008G117300, Phvul.008G124600, Phvul.008G129000, Phvul.008G130700, Phvul.008G132500, Phvul.008G134900, Phvul.008G136100, Phvul.008G136200,
Phvul.008G136800, Phvul.008G159100, Phvul.008G159200, Phvul.008G163300, Phvul.008G167100, Phvul.008G167200, Phvul.008G169900, Phvul.008G170800, Phvul.008G181100, Phvul.008G181300, Phvul.008G182200, Phvul.008G184200, Phvul.008G189200, Phvul.008G198200, Phvul.008G199700, Phvul.008G199900, Phvul.008G201300, Phvul.008G202400, Phvul.008G208400, Phvul.008G213400, Phvul.008G218400, Phvul.008G220000, Phvul.008G222300, Phvul.008G222400, Phvul.008G223500,
Phvul.008G223700, Phvul.008G224000, Phvul.008G230400, Phvul.008G231900, Phvul.008G232200, Phvul.008G233400, Phvul.008G235100, Phvul.008G241200, Phvul.008G254600, Phvul.008G255900, Phvul.008G257800, Phvul.008G258200, Phvul.008G267000, Phvul.008G269900, Phvul.008G291800, Phvul.008G291900, Phvul.009G001300, Phvul.009G002200, Phvul.009G002400, Phvul.009G002700, Phvul.009G003200, Phvul.009G004600, Phvul.009G011000, Phvul.009G012900, Phvul.009G017500,
Phvul.009G018000, Phvul.009G023300, Phvul.009G023500, Phvul.009G028500, Phvul.009G029800, Phvul.009G042100, Phvul.009G044400, Phvul.009G044800, Phvul.009G045000, Phvul.009G047200, Phvul.009G048100, Phvul.009G050800, Phvul.009G054700, Phvul.009G056400, Phvul.009G056500, Phvul.009G059500, Phvul.009G059700, Phvul.009G061300, Phvul.009G064700, Phvul.009G065000, Phvul.009G068200, Phvul.009G071400, Phvul.009G072900, Phvul.009G073800, Phvul.009G076900,
Phvul.009G077800, Phvul.009G078500, Phvul.009G081200, Phvul.009G082000, Phvul.009G085000, Phvul.009G085300, Phvul.009G086700, Phvul.009G092600, Phvul.009G094700, Phvul.009G100300, Phvul.009G101500, Phvul.009G105700, Phvul.009G107700, Phvul.009G109300, Phvul.009G110900, Phvul.009G113100, Phvul.009G115100, Phvul.009G116600, Phvul.009G116700, Phvul.009G119300, Phvul.009G121600, Phvul.009G122300, Phvul.009G129900, Phvul.009G135300, Phvul.009G136900,
Phvul.009G137300, Phvul.009G138800, Phvul.009G146600, Phvul.009G151900, Phvul.009G153900, Phvul.009G155900, Phvul.009G156000, Phvul.009G156200, Phvul.009G157800, Phvul.009G160400, Phvul.009G161800, Phvul.009G162100, Phvul.009G163900, Phvul.009G165400, Phvul.009G166100, Phvul.009G166600, Phvul.009G168100, Phvul.009G172300, Phvul.009G175400, Phvul.009G175900, Phvul.009G178700, Phvul.009G207700, Phvul.009G219900, Phvul.009G227500, Phvul.009G228600,
Phvul.009G232300, Phvul.009G233200, Phvul.009G237600, Phvul.009G241200, Phvul.009G247800, Phvul.009G251200, Phvul.009G251600, Phvul.009G253500, Phvul.009G256100, Phvul.009G257000, Phvul.010G000300, Phvul.010G000600, Phvul.010G005600, Phvul.010G006100, Phvul.010G016700, Phvul.010G018100, Phvul.010G018600, Phvul.010G018700, Phvul.010G035600, Phvul.010G057100, Phvul.010G067400, Phvul.010G067800, Phvul.010G072000, Phvul.010G072400, Phvul.010G086900,
Phvul.010G090900, Phvul.010G092000, Phvul.010G097500, Phvul.010G099100, Phvul.010G105100, Phvul.010G111900, Phvul.010G112400, Phvul.010G119300, Phvul.010G122400, Phvul.010G127500, Phvul.010G128600, Phvul.010G137500, Phvul.010G140500, Phvul.010G142700, Phvul.010G142800, Phvul.010G145900, Phvul.010G156500, Phvul.010G156800, Phvul.010G157900, Phvul.010G158400, Phvul.010G158500, Phvul.010G158700, Phvul.010G162700, Phvul.010G164000, Phvul.011G001900,
Phvul.011G002000, Phvul.011G013100, Phvul.011G015200, Phvul.011G018700, Phvul.011G025200, Phvul.011G025500, Phvul.011G025600, Phvul.011G028100, Phvul.011G034300, Phvul.011G034800, Phvul.011G036400, Phvul.011G036700, Phvul.011G036800, Phvul.011G036900, Phvul.011G045300, Phvul.011G050000, Phvul.011G052500, Phvul.011G055600, Phvul.011G056800, Phvul.011G058700, Phvul.011G061000, Phvul.011G063300, Phvul.011G068700, Phvul.011G073700, Phvul.011G073800,
Phvul.011G077300, Phvul.011G079100, Phvul.011G080300, Phvul.011G085400, Phvul.011G085500, Phvul.011G087600, Phvul.011G087900, Phvul.011G093000, Phvul.011G094500, Phvul.011G100000, Phvul.011G106900, Phvul.011G109900, Phvul.011G119200, Phvul.011G120500, Phvul.011G121100, Phvul.011G123500, Phvul.011G125100, Phvul.011G127800, Phvul.011G128700, Phvul.011G129700, Phvul.011G143000, Phvul.011G143200, Phvul.011G149800, Phvul.011G154900, Phvul.011G155800,
Phvul.011G162500, Phvul.011G162600, Phvul.011G175200, Phvul.011G182400, Phvul.011G191600, Phvul.011G201500, Phvul.011G203500, Phvul.011G205700, Phvul.011G211100, Phvul.011G215300, Phvul.L000800, Phvul.L001800, Phvul.L006400, Phvul.L009100, Phvul.L009800

Regulon: Phvul.010G089100 targets
